Organism: Chitinophaga agri H33E-04, genome GCF_010093065.1 (Bacteroidota); 17 of 20 orthologous groups of one pathway present.

- PurF, Glutamine phosphoribosylpyrophosphate amidotransferase (COG0034; EC 2.4.2.14): GWR21_RS18910 (WP_238429879.1, 575 aa)
  5-phospho-beta-D-ribosylamine + L-glutamate + diphosphate = 5-phospho-alpha-D-ribose 1-diphosphate + L-glutamine + H2O
- PurD, Phosphoribosylamine-glycine ligase (COG0151; EC 6.3.4.13): GWR21_RS16790 (WP_162332867.1, 425 aa)
  5-phospho-beta-D-ribosylamine + glycine + ATP = N(1)-(5-phospho-beta-D-ribosyl)glycinamide + ADP + phosphate + H(+)
- PurN, Folate-dependent phosphoribosylglycinamide formyltransferase (COG0299; EC 2.1.2.2): GWR21_RS18300 (WP_162333144.1, 188 aa)
  N(1)-(5-phospho-beta-D-ribosyl)glycinamide + (6R)-10-formyltetrahydrofolate = N(2)-formyl-N(1)-(5-phospho-beta-D-ribosyl)glycinamide + (6S)-5,6,7,8-tetrahydrofolate + H(+)
- PurU, Formyltetrahydrofolate hydrolase (COG0788; EC 3.5.1.10): GWR21_RS25530 (WP_162334541.1, 287 aa)
  (6R)-10-formyltetrahydrofolate + H2O = (6S)-5,6,7,8-tetrahydrofolate + formate + H(+)
- PurL1, Phosphoribosylformylglycinamidine (FGAM) synthase, synthetase domain (COG0046; EC 6.3.5.3): GWR21_RS18565 (WP_162333191.1, 1223 aa), GWR21_RS23745 (WP_162334122.1, 750 aa)
  N(2)-formyl-N(1)-(5-phospho-beta-D-ribosyl)glycinamide + L-glutamine + ATP + H2O = 2-formamido-N(1)-(5-O-phospho-beta-D-ribosyl)acetamidine + L-glutamate + ADP + phosphate + H(+)
- PurL2, Phosphoribosylformylglycinamidine (FGAM) synthase, glutamine amidotransferase domain (COG0047; EC 6.3.5.3): GWR21_RS14460 (WP_162332434.1, 230 aa), GWR21_RS18565 (WP_162333191.1, 1223 aa)
  N(2)-formyl-N(1)-(5-phospho-beta-D-ribosyl)glycinamide + L-glutamine + ATP + H2O = 2-formamido-N(1)-(5-O-phospho-beta-D-ribosyl)acetamidine + L-glutamate + ADP + phosphate + H(+)
- PurS, Phosphoribosylformylglycinamidine (FGAM) synthase, PurS subunit (COG1828; EC 6.3.5.3): GWR21_RS13980 (WP_162332344.1, 81 aa)
  N(2)-formyl-N(1)-(5-phospho-beta-D-ribosyl)glycinamide + L-glutamine + ATP + H2O = 2-formamido-N(1)-(5-O-phospho-beta-D-ribosyl)acetamidine + L-glutamate + ADP + phosphate + H(+)
- PurM, Phosphoribosylaminoimidazole (AIR) synthetase (COG0150; EC 6.3.3.1): GWR21_RS12095 (WP_162332005.1, 392 aa)
  2-formamido-N(1)-(5-O-phospho-beta-D-ribosyl)acetamidine + ATP = 5-amino-1-(5-phospho-beta-D-ribosyl)imidazole + ADP + phosphate + H(+)
- PurK, Phosphoribosylaminoimidazole carboxylase (NCAIR synthetase) (COG0026; EC 6.3.4.18): GWR21_RS10210 (WP_162331641.1, 372 aa)
  5-amino-1-(5-phospho-beta-D-ribosyl)imidazole + hydrogencarbonate + ATP = 5-carboxyamino-1-(5-phospho-D-ribosyl)imidazole + ADP + phosphate + 2 H(+)
- PurE, Phosphoribosylcarboxyaminoimidazole (NCAIR) mutase (COG0041; EC 5.4.99.18): GWR21_RS10205 (WP_162331640.1, 164 aa)
  5-carboxyamino-1-(5-phospho-D-ribosyl)imidazole + H(+) = 5-amino-1-(5-phospho-D-ribosyl)imidazole-4-carboxylate
- PurC, Phosphoribosylaminoimidazole-succinocarboxamide (SAICAR) synthase (COG0152; EC 6.3.2.6): GWR21_RS08100 (WP_162331244.1, 309 aa)
  5-amino-1-(5-phospho-D-ribosyl)imidazole-4-carboxylate + L-aspartate + ATP = (2S)-2-[5-amino-1-(5-phospho-beta-D-ribosyl)imidazole-4-carboxamido]succinate + ADP + phosphate + 2 H(+)
- PurB, Adenylosuccinate lyase (COG0015; EC 4.3.2.2): GWR21_RS03570 (WP_162330413.1, 446 aa)
  (1) N(6)-(1,2-dicarboxyethyl)-AMP = fumarate + AMP. (2) (2S)-2-[5-amino-1-(5-phospho-beta-D-ribosyl)imidazole-4-carboxamido]succinate = 5-amino-1-(5-phospho-beta-D-ribosyl)imidazole-4-carboxamide + fumarate
- PurH, Phosphoribosylaminoimidazolecarboxamide formyltransferase (AICAR transformylase) (COG0138; EC 2.1.2.3): GWR21_RS20225 (WP_162333501.1, 503 aa)
  (6R)-10-formyltetrahydrofolate + 5-amino-1-(5-phospho-beta-D-ribosyl)imidazole-4-carboxamide = 5-formamido-1-(5-phospho-D-ribosyl)imidazole-4-carboxamide + (6S)-5,6,7,8-tetrahydrofolate
- PurA, Adenylosuccinate synthase (COG0104; EC 6.3.4.4): GWR21_RS14515 (WP_162332444.1, 432 aa)
  IMP + L-aspartate + GTP = N(6)-(1,2-dicarboxyethyl)-AMP + GDP + phosphate + 2 H(+)
- GuaB, IMP dehydrogenase/GMP reductase (COG0516; EC 1.1.1.205): GWR21_RS14025 (WP_162332353.1, 491 aa)
  IMP + NAD(+) + H2O = XMP + NADH + H(+)
- GuaA1, GMP synthase, glutamine amidotransferase domain (COG0518; EC 6.3.5.2): GWR21_RS09925 (WP_162331587.1, 282 aa), GWR21_RS13635 (WP_162332280.1, 512 aa)
  XMP + L-glutamine + ATP + H2O = GMP + L-glutamate + AMP + diphosphate + 2 H(+)
- GuaA2, GMP synthase, PP-ATPase domain/subunit (COG0519; EC 6.3.5.2): GWR21_RS13635 (WP_162332280.1, 512 aa)
  XMP + L-glutamine + ATP + H2O = GMP + L-glutamate + AMP + diphosphate + 2 H(+)
Not found in this genome: PurT (COG0027), PurP (COG1759), PurO (COG3363)

Pathway or system: Purine biosynthesis.
